Pentose phosphate pathway in Kribbella soli

Class: Carbohydrate degradation. Proteins placed by automatic annotation (unreviewed entries).

Sub-pathway: D-glyceraldehyde 3-phosphate and beta-D-fructose 6-phosphate from D-ribose 5-phosphate and D-xylulose 5-phosphate (non-oxidative stage)
Step 2 of 3: transaldolase (EC 2.2.1.2). Genes: tal (E0H45_23280, A0A4R0H5L3), tal (E0H45_14365, A0A4R0HHI4)
  D-sedoheptulose 7-phosphate + D-glyceraldehyde 3-phosphate = D-erythrose 4-phosphate + beta-D-fructose 6-phosphate [RHEA:17053]

Sub-pathway: D-ribulose 5-phosphate from D-glucose 6-phosphate (oxidative stage)
Step 1 of 3: glucose-6-phosphate dehydrogenase (NADP(+)) (EC 1.1.1.49); glucose-6-phosphate dehydrogenase [NAD(P)(+)] (EC 1.1.1.363). Genes: zwf (E0H45_36285, A0A4R0GX30), zwf (E0H45_25500, A0A4R0H3S6), zwf (E0H45_23290, A0A4R0H7W7)
  D-glucose 6-phosphate + NADP(+) = 6-phospho-D-glucono-1,5-lactone + NADPH + H(+) [RHEA:15841]
Step 2 of 3: 6-phosphogluconolactonase (EC 3.1.1.31). Genes: pgl (E0H45_23300, A0A4R0H924)
  6-phospho-D-glucono-1,5-lactone + H2O = 6-phospho-D-gluconate + H(+) [RHEA:12556]
Step 3 of 3: phosphogluconate dehydrogenase (NADP(+)-dependent, decarboxylating) (EC 1.1.1.44). Genes: gndA (E0H45_40155, A0A4R0H0I4)
  6-phospho-D-gluconate + NADP(+) = D-ribulose 5-phosphate + CO2 + NADPH [RHEA:10116]
